Predicted complex ACO1-GAS7-LEMD3-SEMA4A and others
Organism: Homo sapiens
Complex Portal accession: CPX-20464

Components:
SMAD9 (SMAD family member 9, UniProt O15198)
GAS7 (Growth arrest-specific protein 7, UniProt O60861)
ZFYVE9 (Zinc finger FYVE domain-containing protein 9, UniProt O95405)
ACO1 (Cytoplasmic aconitate hydratase, UniProt P21399)
SMAD3 (SMAD family member 3, UniProt P84022)
SMAD2 (SMAD family member 2, UniProt Q15796)
SYPL2 (Synaptophysin-like protein 2, UniProt Q5VXT5)
TMEM192 (Transmembrane protein 192, UniProt Q8IY95)
SMAD5 (SMAD family member 5, UniProt Q99717)
SEMA4A (Semaphorin-4A, UniProt Q9H3S1)
LEMD3 (Inner nuclear membrane protein Man1, UniProt Q9Y2U8)

hu.MAP: huMAP3_13623.1
Evidence: machine learning method evidence used in automatic assertion (ECO:0008004)